Nitrogen metabolism - Ostrinia nubilalis (European corn borer)
KEGG pathway onu00910
Organism: Ostrinia nubilalis (European corn borer) (Eukaryotes > Animals > Insects > Lepidoptera)
Genes are placed on KEGG's reference pathway by orthology. The organism may not use every step.
Class: Metabolism > Energy metabolism

[Reactions]
* Ammonia => L-Glutamine. ATP + L-Glutamate + Ammonia <=> ADP + Orthophosphate + L-Glutamine (R00253, EC 6.3.1.2). Catalysed by glutamine synthetase: 135072033, 135072034, 135087048, 135088665.
* L-Glutamate <=> Ammonia. L-Glutamate + NAD+ + H2O <=> 2-Oxoglutarate + Ammonia + NADH + H+ (R00243, EC 1.4.1.3). Catalysed by glutamate dehydrogenase (NAD(P)+): 135076756, Gdh (135076871).
* L-Glutamate <=> Ammonia. L-Glutamate + NADP+ + H2O <=> 2-Oxoglutarate + Ammonia + NADPH + H+ (R00248, EC 1.4.1.3). Catalysed by glutamate dehydrogenase (NAD(P)+): 135076756, Gdh.
* L-Glutamine => L-Glutamate. 2 L-Glutamate + NAD+ <=> L-Glutamine + 2-Oxoglutarate + NADH + H+ (R00093, EC 1.4.1.14). Catalysed by glutamate synthase (NADH): Gogat (135071248).
* CO2 => HCO3-. HCO3- + H+ <=> CO2 + H2O (R10092, EC 4.2.1.1). Catalysed by carbonic anhydrase: 135073953, CAH3 (135074001), CAH9 (135074038), 135074248, 135074255, 135076625, CAH1 (135088458); carbonic anhydrase: CAHbeta (135084290).
